Glycine biosynthesis in Marnyiella aurantia

Class: Amino-acid biosynthesis. Proteins placed by automatic annotation (unreviewed entries).

Sub-pathway: glycine from L-serine
Step 1 of 1: glycine hydroxymethyltransferase (EC 2.1.2.1). Genes: glyA (H2507_09850, A0A7D7QZ80)
  (6R)-5,10-methylene-5,6,7,8-tetrahydrofolate + glycine + H2O = (6S)-5,6,7,8-tetrahydrofolate + L-serine [RHEA:15481]
